L-phenylalanine biosynthesis in Trinickia terrae

Class: Amino-acid biosynthesis. Proteins placed by automatic annotation (unreviewed entries).

Sub-pathway: phenylpyruvate from prephenate
Step 1 of 1: prephenate dehydratase (EC 4.2.1.51); chorismate mutase (EC 5.4.99.5). Genes: pheA (FAZ69_03600, A0A4U1IDB1)
  prephenate + H(+) = 3-phenylpyruvate + CO2 + H2O [RHEA:21648]
  chorismate = prephenate [RHEA:13897]
